Histidine biosynthesis in Nitrospira defluvii

Genome GCA_000196815.1 (Other_Bacteria); 11 of 11 orthologous groups present.

- PrsA, Phosphoribosylpyrophosphate synthetase (COG0462; EC 2.7.6.1): NIDE0781 (CBK40548.1, 313 aa)
- HisG, ATP phosphoribosyltransferase (COG0040; EC 2.4.2.17): NIDE0980 (CBK40742.1, 233 aa)
- HisI2, Phosphoribosyl-ATP pyrophosphohydrolase (COG0140; EC 3.6.1.31): NIDE0987 (CBK40749.1, 220 aa)
- HisI1, Phosphoribosyl-AMP cyclohydrolase (COG0139; EC 3.5.4.19): NIDE0987 (CBK40749.1, 220 aa)
- HisA, Phosphoribosylformimino-5-aminoimidazole carboxamide ribonucleotide (ProFAR) isomerase (COG0106; EC 5.3.1.16): NIDE0985 (CBK40747.1, 241 aa)
- HisF, Imidazole glycerol-phosphate, synthase subunit (COG0107; EC 4.3.2.10): NIDE0986 (CBK40748.1, 256 aa)
- HisH, Imidazole glycerol-phosphate synthase, glutamine amidotransferase subunit (COG0118; EC 4.3.2.10): NIDE0983 (CBK40745.1, 202 aa)
- HisB2, Imidazole glycerol-phosphate dehydratase (COG0131; EC 4.2.1.19): NIDE0982 (CBK40744.1, 201 aa)
- HisB1/GmhB, Histidinol phosphatase, HAD superfamily (COG0241; EC 3.1.3.15): NIDE3031 (CBK42727.1, 563 aa)
- HIS2, Histidinol phosphatase, PHP family (COG1387; EC 3.1.3.15): NIDE3847 (CBK43520.1, 576 aa)
- HisD, Histidinol dehydrogenase (COG0141; EC 1.1.1.23): NIDE0981 (CBK40743.1, 427 aa)
